# Predicted complex COP1-DET1-ETV1-ETV5 and others
Organism: Homo sapiens
Complex Portal accession: CPX-23517

Components:
FOS (Protein c-Fos, UniProt P01100)
ETV5 (ETS translocation variant 5, UniProt P41161)
ETV1 (ETS translocation variant 1, UniProt P50549)
FOSB (Protein FosB, UniProt P53539)
DET1 (DET1 homolog, UniProt Q7L5Y6)
STK40 (Serine/threonine-protein kinase 40, UniProt Q8N2I9)
COP1 (E3 ubiquitin-protein ligase COP1, UniProt Q8NHY2)
TRIB2 (Tribbles homolog 2, UniProt Q92519)
TRIB1 (Tribbles homolog 1, UniProt Q96RU8)

hu.MAP: huMAP3_04302.1
Evidence: machine learning method evidence used in automatic assertion (ECO:0008004)